Organism: Arabidopsis thaliana
Source: MapMan bin assignment (MapMan store resource 532)

Genes assigned to this bin (3):
- AT3G56310 (Melibiase family protein)
- AGAL2 (alpha-galactosidase 2)
- AGAL1 (alpha-galactosidase 1)

MapMan bin: Carbohydrate metabolism > oligosaccharide metabolism > alpha-galactosidase (AGAL)
Identifier: 3.4.6
Parent bin: Carbohydrate metabolism > oligosaccharide metabolism
